One subsystem of EMBL GEMs Pseudooceanicola marinus CECT 7751, a genome-scale metabolic model of Pseudooceanicola marinus CECT 7751: 4 reactions and 4 genes.
The model file names no subsystems; reactions are grouped by the subsystem or pathway that their identifiers have in BiGG, VMH, KEGG or MetaCyc, so a group may be only a fragment of its pathway.

1. Quinon:iron(III) oxidoreductase
   2 Fe3+ [extracellular space] + Ubiquinol [cytosol] → 2 Fe2+ [extracellular space] + 2 H+ [extracellular space] + Ubiquinone [cytosol]

2. Cytochrome b Cytochrome c electron transfer
   Ferrocytochrome c C42H53FeN8O6S2 + Ferricytochrome c ⇌ Ferricytochrome b + Ferrocytochrome C  (cytosol)
   Genes: WP_085887782.1

3. Cytochrome b Menaquinone oxidoreductase
   Menaquinol 8 [cytosol] + 2 Ferricytochrome b [cytosol] → Menaquinone 8 [cytosol] + 2 H+ [periplasm] + 2 Ferrocytochrome c C42H53FeN8O6S2 [cytosol]

4. Hydrogenase (menaquinone8: 2 protons)
   2 H+ [cytosol] + H2 [cytosol] + Menaquinone 8 [cytosol] → Menaquinol 8 [cytosol] + 2 H+ [extracellular space]
   Genes: WP_085888166.1 and WP_085888167.1 and WP_085888171.1

Genes: WP_085887782.1, WP_085888166.1, WP_085888167.1, WP_085888171.1

Subsystem: Energy Metabolism